Pathway: Teichoic acid biosynthesis - Candidatus Cloacimonas acidaminovorans
KEGG pathway caci00552
Organism: Candidatus Cloacimonas acidaminovorans (Prokaryotes > Bacteria > Cloacimonadota > Cloacimonas)
Derived from the reference map by orthology, which does not show that the pathway is active here.
Class: Metabolism > Glycan biosynthesis and metabolism

[Reactions]
di-trans,poly-cis-Undecaprenyl diphosphate => di-trans,poly-cis-Undecaprenyl phosphate. di-trans,poly-cis-Undecaprenyl diphosphate + H2O <=> di-trans,poly-cis-Undecaprenyl phosphate + Orthophosphate (R05627, EC 3.6.1.27). Catalysed by undecaprenyl-diphosphatase: CLOAM1041.
UDP-N-acetyl-D-glucosamine + di-trans,poly-cis-Undecaprenyl phosphate => N-Acetyl-alpha-D-glucosaminyl-diphospho-ditrans,octacis-undecaprenol. UDP-N-acetyl-D-glucosamine + di-trans,poly-cis-Undecaprenyl phosphate <=> N-Acetyl-alpha-D-glucosaminyl-diphospho-ditrans,octacis-undecaprenol + UMP (R12859, EC 2.7.8.33). Catalysed by UDP-GlcNAc:undecaprenyl-phosphate/decaprenyl-phosphate GlcNAc-1-phosphate transferase: CLOAM0554, CLOAM0636.
